Pathway: Vancomycin resistance - Corynebacterium pyruviciproducens
KEGG pathway cpyr01502
Organism: Corynebacterium pyruviciproducens (Prokaryotes > Bacteria > Actinomycetota > Corynebacterium)
The steps and any description are KEGG's general ones. This genome's genes are matched to them by orthology.
Class: Human Diseases > Drug resistance: antimicrobial

## Interactions and regulation (reference wiring, genes placed by orthology)
  Key: -> activation, -| inhibition, => induced expression, =| repressed expression, --- binding, -+- dissociation, ..> indirect effect, -/- lost interaction, ... state change.
  Vancomycin is linked to CYJ47_11170 [vanSAc] (relation type not given)

## Genes
  CYJ47_11170: HAMP domain-containing sensor histidine kinase [K18351; EC 2.7.13.3]
  CYJ47_07060: D-alanine--D-alanine ligase family protein [K01921; EC 6.3.2.4]
  alr (CYJ47_09970): alanine racemase [K01775; EC 5.1.1.1]
  murF (CYJ47_04155): UDP-N-acetylmuramoyl-tripeptide--D-alanyl-D-alanine ligase [K01929; EC 6.3.2.10]
  mraY (CYJ47_04160): phospho-N-acetylmuramoyl-pentapeptide-transferase [K01000; EC 2.7.8.13]
  murG (CYJ47_04175): undecaprenyldiphospho-muramoylpentapeptide beta-N-acetylglucosaminyltransferase [K02563; EC 2.4.1.227]
